Non-phosphorylated Entner-Doudoroff pathway in Frederiksenia canicola HPA 21

Genome GCF_011455495.1 (Gammaproteobacteria); 4 of 11 orthologous groups present.

- Gnl, Gluconolactonase (COG3386; EC 3.1.1.17): A4G17_RS03000 (WP_123957405.1, 295 aa)
- GntK, Gluconate kinase (COG3265; EC 2.7.1.12): A4G17_RS02150 (WP_123957026.1, 171 aa)
- GntF, Gluconate kinase (COG1070; EC 2.7.1.12): A4G17_RS02275 (WP_123957046.1, 479 aa), A4G17_RS02995 (WP_123957316.1, 485 aa)
- GarK, Glycerate 2-kinase (COG1929; EC 2.7.1.165): A4G17_RS08285 (WP_123956053.1, 381 aa)
Not found in this genome: Gdh (COG1063), Gld (COG2303), Gad (COG4948), CutA (COG1529), CutB (COG1319), CutC (COG2080), GckA (COG2379)
